Organism: Trabulsiella odontotermitis. Proteins placed by automatic annotation (unreviewed entries).

Member: glycine hydroxymethyltransferase (EC 2.1.2.1). Genes: glyA (GM31_09045, A0A0L0GNJ3)
  (6R)-5,10-methylene-5,6,7,8-tetrahydrofolate + glycine + H2O = (6S)-5,6,7,8-tetrahydrofolate + L-serine [RHEA:15481]
Member: methylenetetrahydrofolate reductase (NADH) (EC 1.5.1.54); methylenetetrahydrofolate reductase [NAD(P)H] (EC 1.5.1.20). Genes: metF (GM31_06235, A0A0L0GKV7)
  (6S)-5-methyl-5,6,7,8-tetrahydrofolate + NAD(+) = (6R)-5,10-methylene-5,6,7,8-tetrahydrofolate + NADH + H(+) [RHEA:19821]
Member: methylenetetrahydrofolate dehydrogenase (NADP(+)) (EC 1.5.1.5); methenyltetrahydrofolate cyclohydrolase (EC 3.5.4.9). Genes: folD (GM31_01645, A0A0L0GS92)
  (6R)-5,10-methylene-5,6,7,8-tetrahydrofolate + NADP(+) = (6R)-5,10-methenyltetrahydrofolate + NADPH [RHEA:22812]
  (6R)-5,10-methenyltetrahydrofolate + H2O = (6R)-10-formyltetrahydrofolate + H(+) [RHEA:23700]

Pathway: tetrahydrofolate interconversion (one-carbon metabolism) in Trabulsiella odontotermitis.
